Organism: Croceivirga radicis. Proteins placed by automatic annotation (unreviewed entries).

Sub-pathway: phosphatidylethanolamine from CDP-diacylglycerol
Step 2 of 2: phosphatidylserine decarboxylase (EC 4.1.1.65). Genes: psd (BUL40_14750, A0A1V6LNE9)
  a 1,2-diacyl-sn-glycero-3-phospho-L-serine + H(+) = a 1,2-diacyl-sn-glycero-3-phosphoethanolamine + CO2 [RHEA:20828]

Pathway: phosphatidylethanolamine biosynthesis (phospholipid metabolism) in Croceivirga radicis.
